Organism: Durio zibethinus
Source: MapMan bin assignment (PLAZA 5.0)

Genes assigned to this bin (1):
- Duzib084G1262

MapMan bin: RNA processing > organelle machinery > pre-mRNA splicing > plastidial RNA splicing > splicing factor (OTP70)
Identifier: 16.11.4.1.5
Parent bin: RNA processing > organelle machinery > pre-mRNA splicing > plastidial RNA splicing
